Gut microbiome atlas model msp_1302: Cyanoamino acid metabolism
Organism: unclassified Clostridiales 5 (metagenomic species pangenome msp_1302)
4 reactions.
The model file names no subsystems; reactions are grouped by the subsystem or pathway that their identifiers have in BiGG, VMH, KEGG or MetaCyc, so a group may be only a fragment of its pathway.

- H2O + (R)-Amygdalin → D-Glucose + (R)-Prunasin in the cytosol. amygdalin beta-glucosidase (EC 3.2.1.117), no gene assigned.
- H2O + (R)-Prunasin → D-Glucose + Mandelonitrile in the cytosol. (R)-Prunasin beta-D-glucohydrolase (EC 3.2.1.118), no gene assigned.
- L-Glutamate + L-3-Cyanoalanine ⇌ H2O + gamma-Glutamyl-beta-cyanoalanine in the cytosol. (5-Glutamyl)-peptide:amino-acid 5-glutamyltransferase (EC 2.3.2.2), no gene assigned.
- L-Glutamate + 3-Aminopropiononitrile ⇌ H2O + gamma-Glutamyl-3-aminopropiononitrile in the cytosol. gamma-Glutamyl-beta-aminopropiononitrile amidohydrolase (EC 2.3.2.2), no gene assigned.